Organism: Corethrella appendiculata. Proteins placed by automatic annotation (unreviewed entries).

Other members. Genes: U5EH43, U5EW51

Pathway: GDP-L-fucose biosynthesis via de novo pathway (nucleotide-sugar biosynthesis) in Corethrella appendiculata.
